Organism: Gimesia aquarii. Proteins placed by automatic annotation (unreviewed entries).

Sub-pathway: thiamine phosphate from 4-amino-2-methyl-5-diphosphomethylpyrimidine and 4-methyl-5-(2-phosphoethyl)-thiazole
Step 1 of 1: thiamine phosphate synthase (EC 2.5.1.3). Genes: thiE (V202x_02190, A0A517WNR5)
  2-[(2R,5Z)-2-carboxy-4-methylthiazol-5(2H)-ylidene]ethyl phosphate + 4-amino-2-methyl-5-(diphosphooxymethyl)pyrimidine + 2 H(+) = thiamine phosphate + CO2 + diphosphate [RHEA:47844]
  2-(2-carboxy-4-methylthiazol-5-yl)ethyl phosphate + 4-amino-2-methyl-5-(diphosphooxymethyl)pyrimidine + 2 H(+) = thiamine phosphate + CO2 + diphosphate [RHEA:47848]
  4-methyl-5-(2-phosphooxyethyl)-thiazole + 4-amino-2-methyl-5-(diphosphooxymethyl)pyrimidine + H(+) = thiamine phosphate + diphosphate [RHEA:22328]

Sub-pathway: thiamine diphosphate from thiamine phosphate
Step 1 of 1: thiamine-phosphate kinase (EC 2.7.4.16). Genes: thiL (V202x_47700, A0A517X1G7)
  thiamine phosphate + ATP = thiamine diphosphate + ADP [RHEA:15913]

Not placed at a step:
Member: phosphomethylpyrimidine synthase (EC 4.1.99.17). Genes: thiC (V202x_54000, A0A517X3A6)
  5-amino-1-(5-phospho-beta-D-ribosyl)imidazole + S-adenosyl-L-methionine = 4-amino-2-methyl-5-(phosphooxymethyl)pyrimidine + CO + 5'-deoxyadenosine + formate + L-methionine + 3 H(+) [RHEA:24840]
Member: thiazole synthase (EC 2.8.1.10). Genes: thiG (V202x_54950, A0A517X3I7)
  [ThiS sulfur-carrier protein]-C-terminal-Gly-aminoethanethioate + 2-iminoacetate + 1-deoxy-D-xylulose 5-phosphate = [ThiS sulfur-carrier protein]-C-terminal Gly-Gly + 2-[(2R,5Z)-2-carboxy-4-methylthiazol-5(2H)-ylidene]ethyl phosphate + 2 H2O + H(+) [RHEA:26297]
Other members. Genes: hcnC (V202x_28540, A0A517WW73)

Pathway: thiamine diphosphate biosynthesis (cofactor biosynthesis) in Gimesia aquarii.
